D-ribose degradation in Drosophila kikkawai

Class: Carbohydrate metabolism. Proteins placed by automatic annotation (unreviewed entries).

Sub-pathway: D-ribose 5-phosphate from beta-D-ribopyranose
Step 2 of 2: ribokinase (EC 2.7.1.15). Genes: LOC108076097 (A0A6P4ILA8), LOC108076058 (A0A6P4IP39)
  D-ribose + ATP = D-ribose 5-phosphate + ADP + H(+) [RHEA:13697]
